Chromatin organisation > post-translational histone modification > histone acetylation > NuA4 histone acetyltransferase complex > module shared with NuA4/SWR1 complexes > component ARP4
Marchantia polymorpha, MapMan bin assignment (MapMan store resource 538)

Identifier: 12.3.2.1.5.1
Parent bin: Chromatin organisation > post-translational histone modification > histone acetylation > NuA4 histone acetyltransferase complex > module shared with NuA4/SWR1 complexes

Genes assigned to this bin (1):
- mapoly0063s0059
